Ubiquinone biosynthesis in Rattus norvegicus

Class: Cofactor biosynthesis. Proteins placed by automatic annotation (unreviewed entries).

Member: 4-hydroxybenzoate polyprenyltransferase (EC 2.5.1.39). Genes: Coq2 (G3V698)
  an all-trans-polyprenyl diphosphate + 4-hydroxybenzoate = a 4-hydroxy-3-(all-trans-polyprenyl)benzoate + diphosphate [RHEA:44504]
  all-trans-decaprenyl diphosphate + 4-hydroxybenzoate = 4-hydroxy-3-(all-trans-decaprenyl)benzoate + diphosphate [RHEA:44564]
  all-trans-nonaprenyl diphosphate + 4-hydroxybenzoate = 4-hydroxy-3-(all-trans-nonaprenyl)benzoate + diphosphate [RHEA:17709]
Member: 4-hydroxy-3-methoxy-5-polyprenylbenzoate decarboxylase (EC 4.1.1.130). Genes: Coq4 (A0A0H2UHW2)
  4-hydroxy-3-methoxy-5-(all-trans-decaprenyl)benzoate + H(+) = 2-methoxy-6-(all-trans-decaprenyl)phenol + CO2 [RHEA:81275]
Other members. Genes: Coq8a (A0A8L2R303), Coq9 (A0A8L2UJQ7)
